Acylcarnitine 13-Methylpentadecanoylcarnitine (SMP0123645, PW125101)

Organism: Homo sapiens
Category: Metabolite Pathway / Metabolic

Summary:
13-Methylpentadecanoylcarnitine is an acylcarnitine. The general role of acylcarnitines is to transport acyl-groups, organic acids and fatty acids, from the cytoplasm into the mitochondria so that they can be broken down to produce energy. As part of this process, 13-methylpentadecanoic acid is first transported into the cell via the long-chain fatty acid transport protein 1 (FATP1). Once inside the cell it undergoes a reaction to form an acyl-CoA derivative called 13-methylpentadecanoyl-CoA. This reaction is facilitated by the long-chain fatty-acid CoA ligase 1 protein, which adds a CoA moiety to appropriate acyl groups. Many acyl-CoA groups will then further react with other zwitterionic compounds such as carnitine (to form acylcarnitines) and amino acids (to form acyl amides). The carnitine needed to form acylcarnitines inside the cell is transported into the cell by the organic cation/carnitine transporter 2. In forming an acylcarnitine derivative, 13-methylpentadecanoyl-CoA reacts with L-carnitine to form 13-methylpentadecanoylcarnitine. This reaction is catalyzed by carnitine O-palmitoyltransferase. This enzyme resides in the mitochondrial outer membrane. While this reaction takes place, the 13-methylpentadecanoylcarnitine is moved into the mitochondrial intermembrane space. Following the reaction, the newly synthesized acylcarnitine is transported into the mitochondrial matrix by a mitochondrial carnitine/acylcarnitine carrier protein found in the mitochondrial inner membrane. Once in the matrix, 13-methylpentadecanoylcarnitine can react with the carnitine O-palmitoyltransferase 2 enzyme found in the mitochondrial inner membrane to once again form 13-methylpentadecanoyl-CoA and L-carnitine. 13-Methylpentadecanoyl-CoA then enters into the mitochondrial beta-oxidation pathway to form aceytl-CoA. Acetyl-CoA can go on to enter the TCA cycle, or it can react with L-carnitine to form L-acetylcarnitine in a reaction catalyzed by Carnitine O-acetyltransferase. This reaction can occur in both directions, and L-acetylcarnitine and CoA can react to form acetyl-CoA and L-carnitine in certain circumstances. Finally, acetyl-CoA in the cytosol can be catalyzed by acetyl-CoA carboxylase 1 to form malonyl-CoA, which inhibits the action of carnitine O-palmitoyltransferase 1, thereby preventing 13-methylpentadecanoylcarnitine from forming and thereby preventing it from being transported into the mitochondria.

Proteins:
Carnitine O-palmitoyltransferase 1, liver isoform (CPT1A, P50416); Long-chain fatty acid transport protein 1 (SLC27A1, Q6PCB7); Mitochondrial carnitine/acylcarnitine carrier protein (SLC25A20, O43772); Long-chain-fatty-acid--CoA ligase 1 (ACSL1, P33121); Acetyl-CoA carboxylase 1 (ACACA, Q13085); Malonyl-CoA decarboxylase, mitochondrial (MLYCD, O95822); Carnitine O-palmitoyltransferase 2, mitochondrial (CPT2, P23786); Carnitine O-acetyltransferase (CRAT, P43155); Transporter

Genes in the diagram:
SLC22A5

Compounds and other labels in the diagram:
Acetyl-CoA; Adenosine monophosphate; Adenosine triphosphate; Biotin; Carbon dioxide; Coenzyme A; Fatty Acids; L-Acetylcarnitine; L-Carnitine; Magnesium; Malonyl-CoA; Manganese; Pyrophosphate

Reactions among these elements:
1. Malonyl-CoA => Acetyl-CoA + Carbon dioxide; catalyst: Malonyl-CoA decarboxylase, mitochondrial (MLYCD)
2. Acetyl-CoA + L-Carnitine <=> L-Acetylcarnitine + Coenzyme A; catalyst: Carnitine O-acetyltransferase (CRAT)
3. L-Acetylcarnitine + L-Carnitine => Acetyl-CoA + Coenzyme A; catalyst: Carnitine O-acetyltransferase (CRAT)
4. Acetyl-CoA => Malonyl-CoA; catalyst: Acetyl-CoA carboxylase 1 (ACACA)

References:
PMID 1607358, PMID 8584017, PMID 14702039, PMID 12189492, PMID 7892212